Organism: Glycine max
Source: MapMan bin assignment (PLAZA 5.0)

Genes assigned to this bin (19):
- Glyma.18G064401
- LOC100305586 (histone H4)
- LOC100777359 (histone H4)
- LOC100778317 (histone H4)
- LOC100779597 (histone H4)
- LOC100779904 (histone H4)
- LOC100784085 (histone H4)
- LOC100784197 (histone H4)
- LOC100788767 (histone H4)
- LOC100793106 (histone H4)
- LOC100793507 (histone H4)
- LOC100799680 (histone H4)
- LOC100800769 (histone H4)
- LOC100804633 (histone H4)
- LOC100805597 (histone H4)
- LOC100818211 (histone H4)
- LOC100818748 (histone H4)
- LOC100819286 (histone H4)
- LOC100819422 (uncharacterized LOC100819422)

MapMan bin: Chromatin organisation > chromatin structure > DNA wrapping > histone (H4)
Identifier: 12.1.1.4
Parent bin: Chromatin organisation > chromatin structure > DNA wrapping
